Organism: Hufsiella arboris. Proteins placed by automatic annotation (unreviewed entries).

Other members. Genes: GS399_17250 (A0A7K1YDR4)

Pathway: purine nucleoside salvage (purine metabolism) in Hufsiella arboris.
